Organism: Homo sapiens
Evidence: text mining, prediction, high-throughput screens or automatic expansion of pathway diagrams; not curated as such by hand

Text-mined or predicted regulation:
- Transcription factors without a cited paper, each regulates transcription of [this gene product]: CEBPA, E2F4, EGR1, ETS1, FOS, FOXA1, GATA2, GATA3, HNF4A, MITF, TFAP2C, ZNF263 [PAZAR, DoRothEA confidence D]; ESR2, HES1, TCF7, ZNF83 [ReMap, DoRothEA confidence D]; SP4 [ARACNe-GTEx, ReMap, DoRothEA confidence C]

Intercellular roles and location: intracellular

Target: SYDE2
Identifier: Q5VT97
Protein name: Rho GTPase-activating protein SYDE2